# Lipopolysaccharide biosynthesis - Capnocytophaga leadbetteri
KEGG pathway clk00540
Organism: Capnocytophaga leadbetteri (Prokaryotes > Bacteria > Bacteroidota > Capnocytophaga)
Genes are placed on KEGG's reference pathway by orthology. The organism may not use every step.
Class: Metabolism > Glycan biosynthesis and metabolism

## KDO2-lipid A biosynthesis, Raetz pathway, LpxL-LpxM type (module M00060, partly present)
1) UDP-N-acetyl-alpha-D-glucosamine => UDP-3-O-(3-hydroxytetradecanoyl)-N-acetylglucosamine. (3R)-3-Hydroxytetradecanoyl-[acyl-carrier protein] + UDP-N-acetyl-alpha-D-glucosamine <=> Acyl-carrier protein + UDP-3-O-(3-hydroxytetradecanoyl)-N-acetylglucosamine (R04567, EC 2.3.1.129). Catalysed by UDP-N-acetylglucosamine acyltransferase: CGC53_02415.
2) UDP-3-O-(3-hydroxytetradecanoyl)-N-acetylglucosamine => UDP-3-O-(3-hydroxytetradecanoyl)-D-glucosamine. UDP-3-O-(3-hydroxytetradecanoyl)-N-acetylglucosamine + H2O <=> UDP-3-O-(3-hydroxytetradecanoyl)-D-glucosamine + Acetate (R04587, EC 3.5.1.108). Catalysed by UDP-3-O-[3-hydroxymyristoyl] N-acetylglucosamine deacetylase / 3-hydroxyacyl-[acyl-carrier-protein] dehydratase: CGC53_02420.
3) UDP-3-O-(3-hydroxytetradecanoyl)-D-glucosamine => UDP-2,3-bis(3-hydroxytetradecanoyl)glucosamine. UDP-3-O-(3-hydroxytetradecanoyl)-D-glucosamine + (3R)-3-Hydroxytetradecanoyl-[acyl-carrier protein] <=> UDP-2,3-bis(3-hydroxytetradecanoyl)glucosamine + Acyl-carrier protein (R04550, EC 2.3.1.191). Catalysed by UDP-3-O-[3-hydroxymyristoyl] glucosamine N-acyltransferase: CGC53_02405, lpxD (CGC53_02425).
4) UDP-2,3-bis(3-hydroxytetradecanoyl)glucosamine => Lipid X. UDP-2,3-bis(3-hydroxytetradecanoyl)glucosamine + H2O <=> UMP + Lipid X (R04549, EC 3.6.1.54). Catalysed by UDP-2,3-diacylglucosamine hydrolase: CGC53_06050.
5) UDP-2,3-bis(3-hydroxytetradecanoyl)glucosamine + Lipid X => Lipid A disaccharide. UDP-2,3-bis(3-hydroxytetradecanoyl)glucosamine + Lipid X <=> UDP + Lipid A disaccharide (R04606, EC 2.4.1.182). Catalysed by lipid-A-disaccharide synthase: CGC53_10790.
6) Lipid A disaccharide => 2,3,2'3'-Tetrakis(3-hydroxytetradecanoyl)-D-glucosaminyl-1,6-beta-D-glucosamine 1,4'-bisphosphate. ATP + Lipid A disaccharide <=> ADP + 2,3,2'3'-Tetrakis(3-hydroxytetradecanoyl)-D-glucosaminyl-1,6-beta-D-glucosamine 1,4'-bisphosphate (R04657, EC 2.7.1.130). Catalysed by tetraacyldisaccharide 4'-kinase: lpxK (CGC53_09145).
7) 2,3,2'3'-Tetrakis(3-hydroxytetradecanoyl)-D-glucosaminyl-1,6-beta-D-glucosamine 1,4'-bisphosphate => 3-Deoxy-D-manno-octulosonyl-lipid IV(A). 2,3,2'3'-Tetrakis(3-hydroxytetradecanoyl)-D-glucosaminyl-1,6-beta-D-glucosamine 1,4'-bisphosphate + CMP-3-deoxy-D-manno-octulosonate <=> 3-Deoxy-D-manno-octulosonyl-lipid IV(A) + CMP (R04658, EC 2.4.99.12). Catalysed by 3-deoxy-D-manno-octulosonic-acid transferase: CGC53_06265.
8) 3-Deoxy-D-manno-octulosonyl-lipid IV(A) => KDO2-lipid IVA. 3-Deoxy-D-manno-octulosonyl-lipid IV(A) + CMP-3-deoxy-D-manno-octulosonate <=> KDO2-lipid IVA + CMP (R05074, EC 2.4.99.13). Catalysed by 3-deoxy-D-manno-octulosonic-acid transferase: CGC53_06265.
9) KDO2-lipid IVA => Lauroyl-KDO2-lipid IV(A). Reaction R05146. No gene is listed for this step.
10) Lauroyl-KDO2-lipid IV(A) => KDO2-lipid A. Reaction R05075. No gene is listed for this step.

## Further reactions
* 3-Deoxy-D-manno-octulosonyl-lipid IV(A) + CMP-3-deoxy-D-manno-octulosonate <=> Di[3-deoxy-D-manno-octulosonyl]-lipid IV(A) + CMP (R06285, EC 2.4.99.13). Catalysed by 3-deoxy-D-manno-octulosonic-acid transferase: CGC53_06265.

## Other genes on the map
* CGC53_08340: lipid
